Menaquinone biosynthesis in Terrimicrobium sacchariphilum

Class: Quinol/quinone metabolism. Proteins placed by automatic annotation (unreviewed entries).

Sub-pathway: menaquinol from 1,4-dihydroxy-2-naphthoate
Step 2 of 2: demethylmenaquinone methyltransferase (EC 2.1.1.163). Genes: menG (TSACC_3589, A0A146GDW1)
  a 2-demethylmenaquinol + S-adenosyl-L-methionine = a menaquinol + S-adenosyl-L-homocysteine + H(+) [RHEA:42640]

Not placed at a step:
Member: cyclic dehypoxanthinyl futalosine synthase (EC 1.21.98.1). Genes: mqnC (TSACC_21198, A0A146G832)
  dehypoxanthine futalosine + S-adenosyl-L-methionine = cyclic dehypoxanthinylfutalosinate + 5'-deoxyadenosine + L-methionine + H(+) [RHEA:33083]
Member: 5,8-dihydroxy-2-naphthoate synthase (EC 4.1.99.29). Genes: mqnD (TSACC_3124, A0A146GEF2)
  cyclic dehypoxanthinylfutalosinate = 1,4-dihydroxy-6-naphthoate + dihydroxyacetone [RHEA:33087]
Member: chorismate dehydratase (EC 4.2.1.151). Genes: mqnA (TSACC_179, A0A146G1J8)
  chorismate = 3-[(1-carboxyvinyl)-oxy]benzoate + H2O [RHEA:40051]
